Pathway: Glycine, serine and threonine metabolism - Arcobacter roscoffensis
KEGG pathway aros00260
Organism: Arcobacter roscoffensis (Prokaryotes > Bacteria > Campylobacterota > Arcobacter)
The steps and any description are KEGG's general ones. This genome's genes are matched to them by orthology.
Class: Metabolism > Amino acid metabolism

Threonine biosynthesis, aspartate => homoserine => threonine (module M00018, complete in this genome):
Step 1: L-Aspartate => 4-Phospho-L-aspartate. ATP + L-Aspartate <=> ADP + 4-Phospho-L-aspartate (R00480, EC 2.7.2.4). Catalysed by aspartate kinase: NJU99_07895, NJU99_09820.
Step 2: 4-Phospho-L-aspartate => L-Aspartate 4-semialdehyde. L-Aspartate 4-semialdehyde + Orthophosphate + NADP+ <=> 4-Phospho-L-aspartate + NADPH + H+ (R02291, EC 1.2.1.11). Catalysed by aspartate-semialdehyde dehydrogenase: NJU99_10355.
Step 3: L-Aspartate 4-semialdehyde <=> L-Homoserine. L-Homoserine + NAD+ <=> L-Aspartate 4-semialdehyde + NADH + H+ (R01773, EC 1.1.1.3). Catalysed by homoserine dehydrogenase: NJU99_00635. Alternatively: L-Homoserine + NADP+ <=> L-Aspartate 4-semialdehyde + NADPH + H+ (R01775, EC 1.1.1.3). Catalysed by homoserine dehydrogenase: NJU99_00635.
Step 4: L-Homoserine => O-Phospho-L-homoserine. ATP + L-Homoserine <=> ADP + O-Phospho-L-homoserine (R01771, EC 2.7.1.39). Catalysed by homoserine kinase: thrB (NJU99_01905).
Step 5: O-Phospho-L-homoserine => L-Threonine. O-Phospho-L-homoserine + H2O <=> L-Threonine + Orthophosphate (R01466, EC 4.2.3.1). Catalysed by threonine synthase: thrC (NJU99_02045).

Ectoine biosynthesis, aspartate => ectoine (module M00033, complete in this genome):
Step 1: L-Aspartate => 4-Phospho-L-aspartate. Reaction R00480 (NJU99_07895, NJU99_09820), as in step 1 of module M00018.
Step 2: 4-Phospho-L-aspartate => L-Aspartate 4-semialdehyde. Reaction R02291 (NJU99_10355), as in step 2 of module M00018.
Step 3: L-Aspartate 4-semialdehyde => L-2,4-Diaminobutanoate. L-Glutamate + L-Aspartate 4-semialdehyde <=> 2-Oxoglutarate + L-2,4-Diaminobutanoate (R06977, EC 2.6.1.76). Catalysed by diaminobutyrate-2-oxoglutarate transaminase: NJU99_05350, ectB (NJU99_09840).
Step 4: L-2,4-Diaminobutanoate => N(gamma)-Acetyldiaminobutyrate. L-2,4-Diaminobutanoate + Acetyl-CoA <=> N(gamma)-Acetyldiaminobutyrate + CoA (R06978, EC 2.3.1.178). Catalysed by L-2,4-diaminobutyric acid acetyltransferase: ectA (NJU99_09845).
Step 5: N(gamma)-Acetyldiaminobutyrate => Ectoine. N(gamma)-Acetyldiaminobutyrate <=> H2O + Ectoine (R06979, EC 4.2.1.108). Catalysed by L-ectoine synthase: NJU99_09835.

Serine biosynthesis, glycerate-3P => serine (module M00020, partly present):
Step 1: 3-Phospho-D-glycerate <=> 3-Phosphonooxypyruvate. 3-Phospho-D-glycerate + NAD+ <=> 3-Phosphonooxypyruvate + NADH + H+ (R01513, EC 1.1.1.95). Catalysed by D-3-phosphoglycerate dehydrogenase / 2-oxoglutarate reductase: serA (NJU99_01940).
Step 2: 3-Phosphonooxypyruvate <=> O-Phospho-L-serine. Reaction R04173. No gene is listed for this step.
Step 3: O-Phospho-L-serine => L-Serine. O-Phospho-L-serine + H2O <=> L-Serine + Orthophosphate (R00582, EC 3.1.3.3). Catalysed by phosphoserine phosphatase: serB (NJU99_13465).

Further reactions:
* Glycine <=> L-Serine. 5,10-Methylenetetrahydrofolate + Glycine + H2O <=> Tetrahydrofolate + L-Serine (R00945, EC 2.1.2.1). Catalysed by glycine hydroxymethyltransferase: NJU99_04275, NJU99_05975.
* L-Serine => Pyruvate. L-Serine <=> Pyruvate + Ammonia (R00220, EC 4.3.1.17, 4.3.1.19). Catalysed by L-serine dehydratase: NJU99_02360; threonine dehydratase: ilvA (NJU99_02075).
* Ectoine => N(alpha)-Acetyl-L-2,4-diaminobutyrate. Ectoine + H2O <=> N(alpha)-Acetyl-L-2,4-diaminobutyrate (R09800, EC 3.5.4.44). Catalysed by ectoine hydrolase: NJU99_05340.
* Dihydrolipoylprotein => Lipoylprotein. Dihydrolipoylprotein + NAD+ <=> Lipoylprotein + NADH + H+ (R03815, EC 1.8.1.4). Catalysed by dihydrolipoyl dehydrogenase: lpdA (NJU99_11820).
* 5-Hydroxyectoine <=> (2S,3S)-2-Acetamido-3-hydroxy-4-aminobutyrate. 5-Hydroxyectoine + H2O <=> (2S,3S)-2-Acetamido-3-hydroxy-4-aminobutyrate (R13638, EC 3.5.4.44). Catalysed by ectoine hydrolase: NJU99_05340.
* L-Threonine => 2-Oxobutanoate. L-Threonine <=> 2-Oxobutanoate + Ammonia (R00996, EC 4.3.1.19). Catalysed by threonine dehydratase: ilvA.
* L-Serine <=> D-Serine (R00589, EC 5.1.1.10). Catalysed by amino-acid racemase: NJU99_06940.
* L-Serine => Phosphatidylserine. CDP-diacylglycerol + L-Serine <=> CMP + Phosphatidylserine (R01800, EC 2.7.8.8). Catalysed by CDP-diacylglycerol---serine O-phosphatidyltransferase: NJU99_08040.
* L-Serine => L-Tryptophan. L-Serine + Indoleglycerol phosphate <=> L-Tryptophan + D-Glyceraldehyde 3-phosphate + H2O (R02722, EC 4.2.1.20). Catalysed by tryptophan synthase alpha chain: trpA (NJU99_11775); tryptophan synthase beta chain: trpB (NJU99_04495), trpB (NJU99_07565).
* 2-Phospho-D-glycerate <=> 3-Phospho-D-glycerate (R01518, EC 5.4.2.12). Catalysed by 2,3-bisphosphoglycerate-independent phosphoglycerate mutase: gpmI (NJU99_12465).

Modules complete in this genome:
* Ectoine biosynthesis, aspartate => ectoine (M00033)
* Threonine biosynthesis, aspartate => homoserine => threonine (M00018)
